Organism: Chenopodium quinoa
Source: MapMan bin assignment (MapMan store resource 546)

Genes assigned to this bin (5):
aur62004454-ra, aur62023494-ra, aur62019802-ra, aur62010805-ra, aur62019429-ra

MapMan bin: External stimuli response > light > red/far red light > substrate adaptor module of CUL4-DDB1 ubiquitin ligase complex > regulator component SPA
Identifier: 26.1.1.4.2
Parent bin: External stimuli response > light > red/far red light > substrate adaptor module of CUL4-DDB1 ubiquitin ligase complex
